EMBL GEMs Salipiger mucosus DSM 16094: Methylglyoxal Metabolism
Organism: Salipiger mucosus DSM 16094
6 reactions and 8 genes.
The model file names no subsystems; reactions are grouped by the subsystem or pathway that their identifiers have in BiGG, VMH, KEGG or MetaCyc, so a group may be only a fragment of its pathway.

reaction | equation | compartment | EC | gene rule | PMID
MGSA: Methylglyoxal synthase | Dihydroxyacetone phosphate => Methylglyoxal + Phosphate | cytosol | 4.2.3.3 | WP_020040822.1 or WP_020040939.1 (can also be spontaneous) | -
ALR2: Aldose reductase (methylglyoxal) | H+ + Methylglyoxal + NADPH => Acetol + NADP+ | cytosol | 1.1.1.- | WP_020041068.1 or WP_020043243.1 | -
LALDO2x: D-Lactaldehyde:NAD+ 1-oxidoreductase | H+ + Methylglyoxal + NADH => D-Lactaldehyde + NAD+ | cytosol | 1.1.1.79 | WP_020041689.1 | -
LCARR: Lacaldehyde reductase (R-propane-1,2-diol forming) | H+ + D-Lactaldehyde + NADH <=> (R)-Propane-1,2-diol + NAD+ | cytosol | 1.1.1.77 | - | -
LGTHL: Lactoylglutathione lyase | Reduced glutathione + Methylglyoxal => (R)-S-Lactoylglutathione | cytosol | 4.4.1.5 | WP_020038433.1 or WP_020038510.1 | -
GLYOX: Hydroxyacylglutathione hydrolase | H2O + (R)-S-Lactoylglutathione => Reduced glutathione + H+ + D-Lactate | cytosol | 3.1.2.6 | WP_084513905.1 | -

Genes: WP_020041068.1, WP_020043243.1, WP_084513905.1, WP_020041689.1, WP_020038433.1, WP_020038510.1, WP_020040822.1, WP_020040939.1